1,6-anhydro-N-acetylmuramate degradation in Pseudomonas chlororaphis

Class: Amino-sugar metabolism. Proteins placed by automatic annotation (unreviewed entries).

Member: anhydro-N-acetylmuramic acid kinase (EC 2.7.1.170). Genes: anmK (VM99_20890, A0A0G3GIL1)
  1,6-anhydro-N-acetyl-beta-muramate + ATP + H2O = N-acetyl-D-muramate 6-phosphate + ADP + H(+) [RHEA:24952]
